XMP biosynthesis via de novo pathway in Drechslerella stenobrocha 248

Class: Purine metabolism. Proteins placed by automatic annotation (unreviewed entries).

Sub-pathway: XMP from IMP
Step 1 of 1: IMP dehydrogenase (EC 1.1.1.205). Genes: DRE_01461 (W7HKN0)
  IMP + NAD(+) + H2O = XMP + NADH + H(+) [RHEA:11708]
